Pathway: Mycolic acid biosynthesis - Bordetella bronchiseptica S798
KEGG pathway bbx00074
Organism: Bordetella bronchiseptica S798 (Prokaryotes > Bacteria > Betaproteobacteria > Bordetella)
Derived from the reference map by orthology, which does not show that the pathway is active here.
Class: Metabolism > Lipid metabolism

[Reactions]
* Malonyl-CoA + Acyl-carrier protein => Malonyl-[acyl-carrier protein]. Malonyl-CoA + Acyl-carrier protein <=> CoA + Malonyl-[acyl-carrier protein] (R01626, EC 2.3.1.39). Catalysed by [acyl-carrier-protein] S-malonyltransferase: fabD (BBS798_3537).
* Apo-[acyl-carrier protein] => Acyl-carrier protein. CoA + Apo-[acyl-carrier protein] <=> Adenosine 3',5'-bisphosphate + Acyl-carrier protein (R01625, EC 2.7.8.7). Catalysed by holo-[acyl-carrier protein] synthase: acpS (BBS798_3177).
